L-serine biosynthesis in Marixanthomonas spongiae

Class: Amino-acid biosynthesis. Proteins placed by automatic annotation (unreviewed entries).

Sub-pathway: L-serine from 3-phospho-D-glycerate
Step 2 of 3: phosphoserine transaminase (EC 2.6.1.52). Genes: serC (DDV96_11870, A0A2U0HYB0)
  O-phospho-L-serine + 2-oxoglutarate = 3-phosphooxypyruvate + L-glutamate [RHEA:14329]
  4-(phosphooxy)-L-threonine + 2-oxoglutarate = (R)-3-hydroxy-2-oxo-4-phosphooxybutanoate + L-glutamate [RHEA:16573]
